# 676752188 targets

Organism: Sisymbrium irio
Source: PlantRegMap
Method: promoter motif matches that lie in conserved elements or pass the FunTFBS conservation filter

Targets with a functional binding site (FunTFBS) (83):
676731416, 676789438, 676757420, 676769376, 676788532, 676743420, 676725006, 676715906, 676729154, 676731100, 676782116, 676761226, 676736758, 676709846, 676788054, 676722178, 676747520, 676730696, 676759166, 676738016, 676753108, 676787966, 676720850, 676711394, 676794046,
676780636, 676722176, 676762528, 676716020, 676729186, 676724136, 676762654, 676785678, 676746418, 676768498, 676762652, 676743418, 676752222, 676789430, 676763222, 676779680, 676780060, 676779840, 676721344, 676778936, 676724198, 676752060, 676755116, 676776462, 676733542,
676764394, 676757522, 676742338, 676779620, 676765798, 676752870, 676755272, 676786734, 676727180, 676764948, 676742354, 676779250, 676731886, 676746130, 676744832, 676750662, 676750664, 676740676, 676756110, 676789394, 676746088, 676743324, 676721690, 676727182, 676712260,
676752384, 676713164, 676717420, 676718004, 676776918, 676790164, 676783682, 676740052

Targets with a motif in a conserved element (317):
676739470, 676746052, 676732108, 676789406, 676776788, 676773756, 676720948, 676780626, 676773104, 676718952, 676792592, 676751064, 676717784, 676790036, 676763212, 676719472, 676720542, 676747164, 676713352, 676736130, 676763574, 676721090, 676789322, 676756088, 676736816,
676785710, 676719662, 676740586, 676742166, 676743812, 676730046, 676794212, 676714822, 676724146, 676734768, 676741372, 676709598, 676708890, 676779748, 676786834, 676740478, 676748384, 676756386, 676749702, 676741914, 676792652, 676727500, 676751566, 676733716, 676727810,
676717286, 676751324, 676745420, 676742848, 676720624, 676749938, 676743610, 676726142, 676713828, 676721194, 676749394, 676723412, 676747062, 676759744, 676716650, 676788556, 676714772, 676758852, 676750298, 676761212, 676745710, 676764398, 676764304, 676790132, 676715242,
676780938, 676738056, 676766488, 676749122, 676746770, 676732964, 676733642, 676760832, 676734886, 676765734, 676721318, 676769756, 676778742, 676712732, 676748896, 676742302, 676794228, 676772206, 676726704, 676777706, 676742858, 676750598, 676765174, 676732110, 676710438,
676747230, 676761552, 676749828, 676767216, 676734324, 676737778, 676764352, 676787992, 676754958, 676747060, 676731214, 676762082, 676752444, 676747492, 676762356, 676727028, 676751394, 676794570, 676743372, 676711952, 676755042, 676772250, 676788620, 676789616, 676734604,
676761508, 676714300, 676746584, 676767238, 676781770, 676721152, 676759218, 676784576, 676786376, 676747860, 676732310, 676789574, 676726966, 676772178, 676740584, 676788188, 676724748, 676759808, 676751806, 676749662, 676737330, 676725722, 676766258, 676717786, 676770180,
676724342, 676772368, 676734744, 676780178, 676760834, 676748808, 676759314, 676754896, 676791668, 676757696, 676789518, 676735900, 676773730, 676737724, 676715070, 676757302, 676781026, 676743548, 676736370, 676720946, 676755278, 676727166, 676720644, 676760566, 676743376,
676715492, 676753760, 676759754, 676765868, 676737502, 676755902, 676739652, 676781380, 676752212, 676726550, 676719324, 676724384, 676719358, 676717696, 676739618, 676777984, 676752856, 676740012, 676786124, 676776966, 676773628, 676730806, 676723392, 676708864, 676762202,
676746060, 676782088, 676744166, 676792614, 676766298, 676794572, 676713646, 676741186, 676737250, 676739150, 676744340, 676709630, 676737732, 676753876, 676783466, 676718258, 676782288, 676720366, 676763644, 676731036, 676755358, 676744098, 676723594, 676712678, 676774636,
676740672, 676777662, 676737774, 676789288, 676789606, 676731074, 676749650, 676753762, 676741436, 676743402, 676788134, 676726876, 676711976, 676758640, 676756398, 676776344, 676751046, 676723554, 676781946, 676729268, 676734368, 676757326, 676736132, 676751330, 676728542,
676727076, 676734832, 676772746, 676781590, 676753854, 676788862, 676788858, 676753430, 676727580, 676744320, 676713998, 676716294, 676759422, 676745666, 676772180, 676721372, 676789582, 676754708, 676723566, 676716364, 676790248, 676709688, 676785914, 676757058, 676788688,
676731828, 676774732, 676774524, 676743020, 676763442, 676714824, 676735688, 676717868, 676771552, 676743194, 676729640, 676785254, 676790908, 676787898, 676733098, 676769310, 676742542, 676743938, 676755678, 676717442, 676784214, 676739800, 676754836, 676782692, 676753866,
676785006, 676754604, 676751120, 676756728, 676749180, 676727104, 676735004, 676733584, 676708940, 676757378, 676792538, 676734350, 676749882, 676770600, 676708018, 676737874, 676756380
